EMBL GEMs Psychroserpens burtonensis DSM 12212: Mannan Metabolism
Organism: Psychroserpens burtonensis DSM 12212
3 reactions and 1 gene.
The model file names no subsystems; reactions are grouped by the subsystem or pathway that their identifiers have in BiGG, VMH, KEGG or MetaCyc, so a group may be only a fragment of its pathway.

1. Mannase (MANA3)
   H2O + Mannotetraose => D-Mannose + Mannotriose (beta-1,4)  (cytosol)
   Genes: WP_037051707.1

2. Mannase (MANA2)
   H2O + Mannotriose (beta-1,4) => D-Mannose + Mannobiose (beta-1,4)  (cytosol)
   Genes: WP_037051707.1

3. Mannase (MANA1)
   H2O + Mannobiose (beta-1,4) => 2 D-Mannose  (cytosol)
   Genes: WP_037051707.1